Bacterial chemotaxis - Desertifilum tharense
KEGG pathway dtb02030
Organism: Desertifilum tharense (Prokaryotes > Bacteria > Cyanobacteriota > Desertifilum)
Derived from the reference map by orthology, which does not show that the pathway is active here.
Only part of this genome's gene assignments is listed here.
Class: Cellular Processes > Cell motility

Genes:
- BH720_011100: CheR family methyltransferase [K00575; EC 2.1.1.80]
